Organism: Neoroseomonas marina. Proteins placed by automatic annotation (unreviewed entries).

Sub-pathway: AMP from ADP
Step 1 of 1: adenylate kinase (EC 2.7.4.3). Genes: adk (GWK16_04280, A0A848E8N7)
  AMP + ATP = 2 ADP [RHEA:12973]

Sub-pathway: AMP from adenine
Step 1 of 1: adenine phosphoribosyltransferase (EC 2.4.2.7). Genes: apt (GWK16_11540, A0A848ECV2)
  AMP + diphosphate = 5-phospho-alpha-D-ribose 1-diphosphate + adenine [RHEA:16609]

Pathway: AMP biosynthesis via salvage pathway (purine metabolism) in Neoroseomonas marina.
